Biosynthesis of various plant secondary metabolites - Leclercia pneumoniae
KEGG pathway lpnu00999
Organism: Leclercia pneumoniae (Prokaryotes > Bacteria > Enterobacteria > Leclercia)
Derived from the reference map by orthology, which does not show that the pathway is active here.
Only part of this genome's gene assignments is listed here.
Class: Metabolism > Biosynthesis of other secondary metabolites

[Reactions]
* L-Methionine => S-Adenosyl-L-methionine. Orthophosphate + Diphosphate + S-Adenosyl-L-methionine <=> ATP + L-Methionine + H2O (R00177, EC 2.5.1.6). Catalysed by S-adenosylmethionine synthetase: metK (KQ929_03225).
* cis-beta-D-Glucosyl-2-hydroxycinnamate => cis-2-Hydroxycinnamate. cis-beta-D-Glucosyl-2-hydroxycinnamate + H2O <=> cis-2-Hydroxycinnamate + D-Glucose (R04998, EC 3.2.1.21). Catalysed by beta-glucosidase: bglX (KQ929_06590).
* 3-Dehydroshikimate => 3,5-Dehydroshikimate. 3-Dehydroshikimate + NADP+ <=> 3,5-Dehydroshikimate + NADPH + H+ (R12885, EC 1.1.1.25). Catalysed by shikimate dehydrogenase: aroE (KQ929_01670).
